Negative regulation of FGFR2 signaling

Organism: Mus musculus
Source: Reactome R-MMU-5654727

Inferred computationally, by protein orthology, from the curated human pathway; names of forms and residue numbers follow that pathway's proteins.

Parent pathway: Signaling by FGFR2
Sub-pathways:
- Spry regulation of FGF signaling

PMID: 12815057, 11997436, 20940169, 18452557

Steps, following the curated links (steps without a link are placed after those that make their inputs):

(1) p-CBL:GRB2 binds p-FRS2:activated FGFR2
Activated FGFR2:p-FRS2:p-PTPN11 [plasma membrane] + p-Y371-CBL:GRB2 [cytosol] → Activated FGFR2:p-FRS2:p-PTPN11:p-CBL:GRB2 [plasma membrane]
Where:
  Activated FGFR2:p-FRS2:p-PTPN11 = complex of p-Y542,Y580-PTPN11 (Ptpn11), Activated FGFR2:p-FRS2
  p-Y542,Y580-PTPN11 (Ptpn11): with O4'-phospho-L-tyrosine at 542, O4'-phospho-L-tyrosine at 580
  Activated FGFR2:p-FRS2 = complex of phospho-Frs2(1-508) {O4'-phospho-L-tyrosine at 436, O4'-phospho-L-tyrosine at 196, O4'-phospho-L-tyrosine at 306, O4'-phospho-L-tyrosine at 349, O4'-phospho-L-tyrosine at 392, O4'-phospho-L-tyrosine at 471}, Activated FGFR2
  Activated FGFR2 = any of Activated FGFR2b homodimer bound to FGF, Activated FGFR2c homodimer bound to FGF
  Activated FGFR2b homodimer bound to FGF = any of Activated FGFR2b long homodimer, Activated FGFR2b short homodimer bound to FGF
  Activated FGFR2b long homodimer = complex of HS, 2 p-8Y-FGFR2-3 (Fgfr2), 2 FGFR2b-binding FGFs
  HS = heparan sulfate
  p-8Y-FGFR2-3 (Fgfr2): with O4'-phospho-L-tyrosine at 467, O4'-phospho-L-tyrosine at 587, O4'-phospho-L-tyrosine at 589, O4'-phospho-L-tyrosine at 657, O4'-phospho-L-tyrosine at 658, O4'-phospho-L-tyrosine at 734, O4'-phospho-L-tyrosine at 770, O4'-phospho-L-tyrosine at 780
  FGFR2b-binding FGFs = any of FGF1, FGF3, FGF7, FGF10, FGF22
  Activated FGFR2b short homodimer bound to FGF = complex of HS, 2 FGFR2b-binding FGFs, 2 phospho-Phosphorylated Fibroblast growth factor receptor 2b short (Fgfr2)
  phospho-Phosphorylated Fibroblast growth factor receptor 2b short (Fgfr2): with O4'-phospho-L-tyrosine at 465, O4'-phospho-L-tyrosine at 585, O4'-phospho-L-tyrosine at 587, O4'-phospho-L-tyrosine at 655, O4'-phospho-L-tyrosine at 656, O4'-phospho-L-tyrosine at 732, O4'-phospho-L-tyrosine at 768, O4'-phospho-L-tyrosine at 777
  Activated FGFR2c homodimer bound to FGF = any of Activated FGFR2c long homodimer, Activated FGFR2c short homodimer bound to FGF
  Activated FGFR2c long homodimer = complex of HS, 2 FGFR2c-binding FGFs, 2 p-8Y-FGFR2c long (Fgfr2)
  FGFR2c-binding FGFs = any of FGF1, FGF2(143-288) (Fgf2), FGF4, FGF5-1, FGF6, FGF8-1, Fgf9, FGF16, FGF17-1, FGF18, FGF20, GalNAc-T178-FGF23(25-251)
  GalNAc-T178-FGF23(25-251): with O-(N-acetylamino)galactosyl-L-threonine at 178
  p-8Y-FGFR2c long (Fgfr2): with O4'-phospho-L-tyrosine at 466, O4'-phospho-L-tyrosine at 586, O4'-phospho-L-tyrosine at 588, O4'-phospho-L-tyrosine at 656, O4'-phospho-L-tyrosine at 657, O4'-phospho-L-tyrosine at 733, O4'-phospho-L-tyrosine at 769, O4'-phospho-L-tyrosine at 779
  Activated FGFR2c short homodimer bound to FGF = complex of HS, 2 FGFR2c-binding FGFs, 2 p-8Y-FGFR2-5 (Fgfr2)
  p-8Y-FGFR2-5 (Fgfr2): with O4'-phospho-L-tyrosine at 464, O4'-phospho-L-tyrosine at 584, O4'-phospho-L-tyrosine at 586, O4'-phospho-L-tyrosine at 654, O4'-phospho-L-tyrosine at 655, O4'-phospho-L-tyrosine at 731, O4'-phospho-L-tyrosine at 767, O4'-phospho-L-tyrosine at 777
  p-Y371-CBL:GRB2 = complex of GRB2-1, p-Y371-CBL (Cbl)
  p-Y371-CBL (Cbl): with O4'-phospho-L-tyrosine at 371
  Activated FGFR2:p-FRS2:p-PTPN11:p-CBL:GRB2 = complex of Activated FGFR2:p-FRS2:p-PTPN11, p-Y371-CBL:GRB2
PMID: 11997436
Follows, from another pathway: Activated FGFR2 phosphorylates PPTN11 (in FRS-mediated FGFR2 signaling)
Leads to: step 2

(2) CBL ubiquitinates FRS2 and FGFR2
Activated FGFR2:p-FRS2:p-PTPN11:p-CBL:GRB2 [plasma membrane] + ubiquitin [cytosol] → Ub-Activated FGFR2 complex:Ub-p-FRS2 [plasma membrane]
Catalysed by: Activated FGFR2:p-FRS2:p-PTPN11:p-CBL:GRB2 [plasma membrane], ubiquitin protein ligase activity (EC 2.3.2.-)
Where:
  ubiquitin = any of Ubiquitin (Uba52), Ubiquitin (Ubb 1), Ubiquitin (Pps27a) (Rps27a), Rps27a(77-152), Ubiquitin (Ubc 1), Ubiquitin (Ubc 2), Ubiquitin (Ubc 3), Ubiquitin related 1 (Ubc r1), Ubiquitin (Ubc 4), Ubiquitin (Ubc 5), Ubiquitin (Ubc 6), Ubiquitin (Ubc 7), Ubiquitin (Ubc 8)
  Ub-Activated FGFR2 complex:Ub-p-FRS2 = complex of Activated FGFR2:p-FRS2:p-PTPN11:p-CBL:GRB2, ubiquitin
PMID: 12815057, 11997436

(3) Activated ERK1/2 threonine-phosphorylates FGFR2-associated FRS2
Activated FGFR2:FRS2 [plasma membrane] + 8 ATP [cytosol] → 8 ADP [cytosol] + Activated FGFR2:p-8T-FRS2 [plasma membrane]
Catalysed by: p-ERK dimer [cytosol], MAP kinase activity (EC 2.7.11.24)
Where:
  Activated FGFR2:FRS2 = complex of FRS2, Activated FGFR2
  Activated FGFR2:p-8T-FRS2 = complex of phospho-Frs2(2-508) {O-phospho-L-threonine at 132, O-phospho-L-threonine at 135, O-phospho-L-threonine at 138, O-phospho-L-threonine at 376, O-phospho-L-threonine at 452, O-phospho-L-threonine at 455, O-phospho-L-threonine at 458, O-phospho-L-threonine at 463}, Activated FGFR2
  p-ERK dimer = any of p-T202, Y204 MAPK3 dimer, p-T185,Y187 MAPK1 dimer
  p-T202, Y204 MAPK3 dimer = complex of 2 p-T202,Y204-MAPK3 (Mapk3)
  p-T202,Y204-MAPK3 (Mapk3): with O-phospho-L-threonine at 202, O4'-phospho-L-tyrosine at 204
  p-T185,Y187 MAPK1 dimer = complex of 2 p-T185,Y187-MAPK1 (Mapk1)
  p-T185,Y187-MAPK1 (Mapk1): with O-phospho-L-threonine at 185, O4'-phospho-L-tyrosine at 187
PMID: 12419216, 12974390, 19652666, 18452557
Follows, from another pathway: p-T,Y MAPKs dimerize (in Frs2-mediated activation)

Genes (sub-pathways included) (34): Braf, Cbl, Fgf1, Fgf10, Fgf16, Fgf17, Fgf18, Fgf2, Fgf20, Fgf22, Fgf23, Fgf3, Fgf4, Fgf5, Fgf6, Fgf7, Fgf8, Fgf9, Fgfr2, Frs2, Grb2, Mapk1, Mapk3, Mknk1, Ppp2ca, Ppp2cb, Ppp2r1a, Ptpn11, Rps27a, Spry2, Src, Uba52, Ubb, Ubc